Inositol phosphate metabolism - Clavibacter sepedonicus
KEGG pathway cms00562
Organism: Clavibacter sepedonicus (Prokaryotes > Bacteria > Actinomycetota > Clavibacter)
Genes are placed on KEGG's reference pathway by orthology. The organism may not use every step.
Class: Metabolism > Carbohydrate metabolism

## Reactions
* 1D-myo-Inositol 3-phosphate => myo-Inositol. 1D-myo-Inositol 3-phosphate + H2O <=> myo-Inositol + Orthophosphate (R01187, EC 3.1.3.25). Catalysed by myo-inositol-1(or 4)-monophosphatase: CMS1334, suhB (CMS3003).
* 1-Phosphatidyl-D-myo-inositol => Inositol 1-phosphate. 1-Phosphatidyl-D-myo-inositol + H2O <=> Inositol 1-phosphate + 1,2-Diacyl-sn-glycerol (R03332, EC 3.1.4.3). Catalysed by phospholipase C: CMS0264.
* Inositol 1-phosphate => myo-Inositol. Inositol 1-phosphate + H2O <=> myo-Inositol + Orthophosphate (R01185, EC 3.1.3.25). Catalysed by myo-inositol-1(or 4)-monophosphatase: CMS1334, suhB.
* myo-Inositol <=> 2,4,6/3,5-Pentahydroxycyclohexanone. myo-Inositol + NAD+ <=> 2,4,6/3,5-Pentahydroxycyclohexanone + NADH + H+ (R01183, EC 1.1.1.18). Catalysed by myo-inositol 2-dehydrogenase / D-chiro-inositol 1-dehydrogenase: CMS0361.
* Glycerone phosphate => D-Glyceraldehyde 3-phosphate. D-Glyceraldehyde 3-phosphate <=> Glycerone phosphate (R01015, EC 5.3.1.1). Catalysed by triosephosphate isomerase (TIM): tpiA (CMS1986), tpiA (CMS2381).
* myo-Inositol 4-phosphate => myo-Inositol. myo-Inositol 4-phosphate + H2O <=> myo-Inositol + Orthophosphate (R01186, EC 3.1.3.25). Catalysed by myo-inositol-1(or 4)-monophosphatase: CMS1334, suhB.
* 1D-chiro-Inositol <=> 1-Keto-D-chiro-inositol. 1D-chiro-Inositol + NAD+ <=> 1-Keto-D-chiro-inositol + NADH + H+ (R09951, EC 1.1.1.369). Catalysed by myo-inositol 2-dehydrogenase / D-chiro-inositol 1-dehydrogenase: CMS0361.
